# Protein modification > targeting peptide maturation > mitochondrion > MPP mitochondrial signal peptidase heterodimer

Organism: Populus trichocarpa
Source: MapMan bin assignment (PLAZA 5.0)

Protein modification > targeting peptide maturation > mitochondrion > MPP mitochondrial signal peptidase heterodimer > subunit alpha (3):
LOC18102369, LOC7469074, LOC7475107

Protein modification > targeting peptide maturation > mitochondrion > MPP mitochondrial signal peptidase heterodimer > subunit beta (2):
LOC7480598, LOC7484568

Identifier: 18.11.2.2
Parent bin: Protein modification > targeting peptide maturation > mitochondrion
Child terms with annotated genes: Protein modification > targeting peptide maturation > mitochondrion > MPP mitochondrial signal peptidase heterodimer > subunit alpha (3); Protein modification > targeting peptide maturation > mitochondrion > MPP mitochondrial signal peptidase heterodimer > subunit beta (2)
